Organism: Oryza sativa Japonica Group
Source: PlantRegMap (part 3 of 6)

Genes with the motif in their promoter, continued:
LOC_Os07g42390, LOC_Os12g21500, LOC_Os04g55120, LOC_Os05g08440, LOC_Os02g24720, LOC_Os06g50630, LOC_Os09g06330, LOC_Os05g32670, LOC_Os03g03710, LOC_Os10g38920, LOC_Os04g03220, LOC_Os05g48350, LOC_Os06g31220, LOC_Os07g13460, LOC_Os09g38750, LOC_Os12g33415, LOC_Os12g06380, LOC_Os06g24370, LOC_Os06g33980, LOC_Os11g11600, LOC_Os04g23590, LOC_Os06g04660, LOC_Os04g02400, LOC_Os03g36650, LOC_Os03g03200,
LOC_Os02g49610, LOC_Os03g06340, LOC_Os06g31400, LOC_Os10g28640, LOC_Os01g18970, LOC_Os04g30410, LOC_Os04g08480, LOC_Os07g11530, LOC_Os09g36900, LOC_Os10g13650, LOC_Os02g56010, LOC_Os03g59950, LOC_Os08g10010, LOC_Os07g30200, LOC_Os01g04250, LOC_Os09g28740, LOC_Os07g09030, LOC_Os06g01640, LOC_Os06g06260, LOC_Os12g39670, LOC_Os08g44030, LOC_Os06g30570, LOC_Os12g14132, LOC_Os03g07310, LOC_Os09g39630,
LOC_Os01g68120, LOC_Os01g13520, LOC_Os05g05690, LOC_Os11g28830, LOC_Os01g39670, LOC_Os09g23440, LOC_Os08g39260, LOC_Os03g08940, LOC_Os04g58330, LOC_Os09g20350, LOC_Os05g19250, LOC_Os07g20220, LOC_Os02g49030, LOC_Os01g49190, LOC_Os09g03630, LOC_Os08g05950, LOC_Os10g09950, LOC_Os11g42000, LOC_Os06g46799, LOC_Os12g29350, LOC_Os06g31770, LOC_Os01g43860, LOC_Os06g08300, LOC_Os01g14880, LOC_Os02g03730,
LOC_Os11g36170, LOC_Os06g39460, LOC_Os01g71020, LOC_Os04g19050, LOC_Os07g29330, LOC_Os02g56680, LOC_Os07g45720, LOC_Os06g08870, LOC_Os01g11780, LOC_Os02g22440, LOC_Os08g17270, LOC_Os09g24910, LOC_Os06g41720, LOC_Os09g29550, LOC_Os03g14790, LOC_Os01g13840, LOC_Os06g49140, LOC_Os06g22654, LOC_Os02g12750, LOC_Os06g09960, LOC_Os09g36230, LOC_Os01g37920, LOC_Os08g39720, LOC_Os04g51700, LOC_Os06g23770,
LOC_Os05g46290, LOC_Os08g30230, LOC_Os01g39780, LOC_Os10g04010, LOC_Os02g40030, LOC_Os03g64350, LOC_Os04g35170, LOC_Os08g04480, LOC_Os06g48220, LOC_Os03g17340, LOC_Os12g40880, LOC_Os06g21150, LOC_Os07g07740, LOC_Os01g56930, LOC_Os03g17670, LOC_Os05g42240, LOC_Os11g45010, LOC_Os05g28580, LOC_Os06g25090, LOC_Os01g09770, LOC_Os08g38350, LOC_Os11g01270, LOC_Os09g20910, LOC_Os09g17740, LOC_Os07g34660,
LOC_Os10g32420, LOC_Os11g42490, LOC_Os12g38430, LOC_Os01g63530, LOC_Os06g08840, LOC_Os06g42460, LOC_Os04g35250, LOC_Os07g40200, LOC_Os08g35530, LOC_Os04g18980, LOC_Os09g20770, LOC_Os04g26700, LOC_Os07g34470, LOC_Os02g32680, LOC_Os11g11120, LOC_Os01g61240, LOC_Os01g66560, LOC_Os10g33850, LOC_Os08g33010, LOC_Os12g13460, LOC_Os02g14860, LOC_Os05g23460, LOC_Os05g30500, LOC_Os06g14770, LOC_Os07g37390,
LOC_Os06g49120, LOC_Os07g27470, LOC_Os02g13600, LOC_Os02g57510, LOC_Os06g37430, LOC_Os02g21685, LOC_Os01g41400, LOC_Os06g27610, LOC_Os08g02030, LOC_Os03g02790, LOC_Os04g48710, LOC_Os02g50580, LOC_Os05g48360, LOC_Os05g25780, LOC_Os04g51850, LOC_Os10g06910, LOC_Os02g51230, LOC_Os11g37540, LOC_Os05g43960, LOC_Os07g27630, LOC_Os04g24290, RPL7A-1, LOC_Os07g30250, LOC_Os06g18690, LOC_Os11g28860,
LOC_Os01g36390, LOC_Os04g01480, LOC_Os10g20700, SPO11-3, LOC_Os06g30850, LOC_Os01g14220, LOC_Os09g21360, LOC_Os02g33890, LOC_Os03g24260, LOC_Os04g21700, LOC_Os02g02860, LOC_Os03g57680, LOC_Os02g33140, LOC_Os03g41640, LOC_Os03g24870, LOC_Os07g33070, LOC_Os07g30620, LOC_Os10g10890, LOC_Os04g51990, LOC_Os08g17140, LOC_Os01g01830, LOC_Os09g28440, LOC_Os12g07810, LOC_Os10g26290, LOC_Os12g27550,
LOC_Os11g17520, LOC_Os01g59070, LOC_Os07g03780, LOC_Os08g18060, LOC_Os06g14620, LOC_Os02g57170, LOC_Os06g02510, LOC_Os06g10060, LOC_Os06g01520, LOC_Os04g35310, LOC_Os09g21040, LOC_Os03g42190, LOC_Os07g01730, LOC_Os03g42310, LOC_Os04g24000, LOC_Os01g16890, LOC_Os02g30840, LOC_Os02g20830, LOC_Os02g05130, LOC_Os04g49070, LOC_Os05g24150, LOC_Os11g35340, LOC_Os12g10184, LOC_Os08g22980, LOC_Os07g32990,
LOC_Os03g38350, LOC_Os04g11940, LOC_Os11g33270, LOC_Os01g52910, LOC_Os10g21040, LOC_Os12g40279, LOC_Os03g20820, LOC_Os09g33992, LOC_Os09g32972, LOC_Os09g04720, LOC_Os08g43360, LOC_Os01g22630, LOC_Os01g08000, LOC_Os04g44770, LOC_Os03g46052, LOC_Os03g61890, LOC_Os01g73380, LOC_Os12g02440, LOC_Os07g40130, LOC_Os09g20560, LOC_Os02g24390, LOC_Os05g05090, LOC_Os05g42080, LOC_Os04g03000, LOC_Os01g28730,
LOC_Os05g25670, LOC_Os04g58400, LOC_Os06g24910, LOC_Os02g09460, LOC_Os12g21870, LOC_Os06g10320, LOC_Os12g15560, LOC_Os04g11230, LOC_Os01g14900, LOC_Os07g24578, LOC_Os09g04380, LOC_Os09g23410, LOC_Os10g09100, LOC_Os01g56670, LOC_Os08g23754, LOC_Os05g28450, LOC_Os01g07500, LOC_Os08g15340, LOC_Os01g45580, LOC_Os11g30770, LOC_Os07g27780, LOC_Os05g14990, LOC_Os02g35160, LOC_Os08g08440, LOC_Os12g07590,
LOC_Os11g05130, LOC_Os08g37750, LOC_Os04g28280, LOC_Os04g58030, LOC_Os04g44640, LOC_Os01g24690, LOC_Os02g08380, LOC_Os12g05370, LOC_Os12g41190, LOC_Os01g06540, LOC_Os09g07420, LOC_Os01g61540, LOC_Os02g52900, LOC_Os04g57710, LOC_Os03g08800, LOC_Os12g25860, LOC_Os08g32360, LOC_Os10g21470, LOC_Os07g17060, LOC_Os01g24760, LOC_Os06g41550, LOC_Os08g04360, LOC_Os11g41250, LOC_Os03g52720, LOC_Os12g12190,
LOC_Os05g50900, LOC_Os11g40560, LOC_Os03g39602, LOC_Os07g04850, LOC_Os06g06410, LOC_Os04g43570, LOC_Os12g06500, LOC_Os01g52590, LOC_Os12g34380, LOC_Os02g47440, LOC_Os01g28980, LOC_Os03g08624, LOC_Os08g34940, LOC_Os02g20844, LOC_Os08g40140, LOC_Os01g65940, LOC_Os11g31880, LOC_Os04g13240, LOC_Os05g47510, LOC_Os02g13580, LOC_Os07g06800, LOC_Os08g45130, LOC_Os02g43510, LOC_Os03g41932, LOC_Os02g42070,
LOC_Os09g31050, LOC_Os11g13420, LOC_Os06g22390, LOC_Os04g12550, LOC_Os01g14830, LOC_Os08g02150, LOC_Os08g08040, LOC_Os10g35160, LOC_Os04g10460, LOC_Os12g05810, LOC_Os07g31790, LOC_Os09g03580, LOC_Os02g32570, LOC_Os06g51270, LOC_Os12g10510, LOC_Os04g02160, LOC_Os07g08490, LOC_Os12g14110, LOC_Os01g34560, LOC_Os02g36820, LOC_Os10g09410, LOC_Os12g01970, LOC_Os05g05560, LOC_Os03g31544, LOC_Os06g14940,
LOC_Os08g09100, LOC_Os10g01820, LOC_Os09g29910, LOC_Os06g48210, LOC_Os01g68320, LOC_Os01g03030, LOC_Os03g24640, LOC_Os01g39590, LOC_Os10g03840, LOC_Os03g41570, LOC_Os06g09660, LOC_Os06g42260, LOC_Os12g23930, LOC_Os11g03840, LOC_Os02g43960, LOC_Os05g07840, LOC_Os09g32169, LOC_Os09g12500, LOC_Os06g45570, LOC_Os07g31940, LOC_Os03g58080, LOC_Os11g25310, LOC_Os01g69930, LOC_Os01g45640, LOC_Os09g27140,
LOC_Os08g37240, LOC_Os08g31200, LOC_Os09g35900, LOC_Os08g43380, LOC_Os11g28210, LOC_Os06g11430, LOC_Os03g30430, LOC_Os01g69240, LOC_Os10g39250, LOC_Os12g26300, LOC_Os01g13080, LOC_Os11g04090, LOC_Os11g20310, LOC_Os06g41050, LOC_Os03g24420, LOC_Os12g11550, LOC_Os05g30140, LOC_Os01g49154, LOC_Os11g28390, LOC_Os07g19190, LOC_Os09g10300, LOC_Os10g26010, LOC_Os06g15640, LOC_Os05g48520, LOC_Os11g22040,
LOC_Os08g07640, LOC_Os01g73280, LOC_Os11g38710, LOC_Os04g20990, LOC_Os11g09630, LOC_Os06g34950, LOC_Os02g46710, LOC_Os05g41670, LOC_Os12g09470, LOC_Os10g30190, LOC_Os12g34796, LOC_Os08g16680, LOC_Os01g68310, LOC_Os12g08220, LOC_Os11g19850, LOC_Os12g43100, LOC_Os04g42580, LOC_Os04g55780, LOC_Os05g13480, LOC_Os10g38550, LOC_Os11g18770, LOC_Os01g19570, LOC_Os02g06880, LOC_Os09g28560, LOC_Os04g36840,
LOC_Os06g47570, ChrUn.fgenesh.gene.52, LOC_Os09g03330, LOC_Os11g01660, LOC_Os03g32660, LOC_Os03g11020, LOC_Os02g04270, LOC_Os04g44690, LOC_Os08g41790, LOC_Os02g32760, LOC_Os05g09708, LOC_Os07g40920, LOC_Os06g14920, LOC_Os01g43100, LOC_Os10g21890, LOC_Os08g44960, LOC_Os03g58810, LOC_Os07g17360, LOC_Os04g58690, LOC_Os01g48290, LOC_Os08g11410, LOC_Os06g42780, LOC_Os02g24470, LOC_Os07g22420, LOC_Os02g29500,
LOC_Os02g32770, LOC_Os01g54390, LOC_Os07g35400, LOC_Os05g18120, LOC_Os06g50760, LOC_Os04g37740, LOC_Os05g48240, LOC_Os01g16146, LOC_Os03g51700, LOC_Os02g06810, LOC_Os02g02424, LOC_Os06g37600, LOC_Os08g04830, LOC_Os11g02650, LOC_Os03g42880, LOC_Os10g05500, LOC_Os04g56995, LOC_Os03g20730, LOC_Os11g06350, LOC_Os01g43250, LOC_Os07g02300, LOC_Os01g32170, LOC_Os04g50090, LOC_Os09g24890, LOC_Os04g35730,
LOC_Os12g39650, LOC_Os01g66610, LOC_Os07g25420, LOC_Os04g03520, LOC_Os01g36600, LOC_Os03g50610, LOC_Os01g05350, LOC_Os03g37970, LOC_Os06g44900, LOC_Os06g16780, LOC_Os06g26280, LOC_Os03g21759, LOC_Os05g45280, LOC_Os10g31700, LOC_Os02g39530, LOC_Os05g01860, LOC_Os12g28440, LOC_Os11g30950, LOC_Os01g54900, LOC_Os12g11160, LOC_Os07g38150, LOC_Os07g43604, LOC_Os07g28850, LOC_Os03g38745, LOC_Os06g41040,
LOC_Os09g14614, LOC_Os09g03460, LOC_Os02g43370, LOC_Os01g24620, LOC_Os10g06740, LOC_Os12g37600, LOC_Os03g48370, LOC_Os12g36520, LOC_Os08g37810, LOC_Os03g42440, LOC_Os08g34850, LOC_Os02g14330, LOC_Os02g13900, LOC_Os10g33840, LOC_Os10g24030, LOC_Os12g25500, LOC_Os10g35040, LOC_Os07g46620, LOC_Os09g38060, LOC_Os11g29360, LOC_Os11g36650, LOC_Os06g29940, LOC_Os05g02560, LOC_Os12g01574, LOC_Os01g05440,
LOC_Os11g47830, LOC_Os07g41180, LOC_Os11g26240, LOC_Os10g03630, LOC_Os06g49730, LOC_Os10g35460, LOC_Os07g19020, LOC_Os04g18920, LOC_Os07g04310, LOC_Os07g15920, LOC_Os02g49150, LOC_Os07g44950, LOC_Os04g18800, LOC_Os07g02180, LOC_Os02g56160, LOC_Os01g22150, LOC_Os05g06330, LOC_Os05g31730, LOC_Os11g13730, LOC_Os06g30210, LOC_Os10g30960, LOC_Os07g29480, LOC_Os12g42090, LOC_Os11g35970, LOC_Os05g28860,
LOC_Os04g01240, LOC_Os09g39700, LOC_Os06g50460, LOC_Os09g19700, LOC_Os12g09610, LOC_Os04g01130, LOC_Os02g07070, LOC_Os05g04210, LOC_Os01g37850, LOC_Os08g01660, LOC_Os03g64110, LOC_Os07g06060, LOC_Os01g34480, LOC_Os01g33480, LOC_Os03g64415, LOC_Os04g46380, LOC_Os11g21870, LOC_Os04g14680, LOC_Os03g51495, LOC_Os08g38730, LOC_Os11g46990, LOC_Os07g04460, LOC_Os05g08640, LOC_Os12g42000, LOC_Os04g23830,
LOC_Os01g62090, LOC_Os11g15020, LOC_Os04g47640, LOC_Os08g12080, LOC_Os02g45950, LOC_Os04g07540, LOC_Os01g23239, LOC_Os11g44030, LOC_Os07g38220, LOC_Os01g06610, LOC_Os03g19740, LOC_Os03g10420, LOC_Os02g54710, LOC_Os12g42120, LOC_Os06g07580, LOC_Os03g54010, LOC_Os05g30240, LOC_Os08g20644, LOC_Os01g11350, LOC_Os05g10450, LOC_Os01g67730, LOC_Os01g67910, LOC_Os03g38980, LOC_Os07g43530, LOC_Os01g47210,
LOC_Os11g36890, LOC_Os05g10570, LOC_Os01g09830, LOC_Os02g40410, LOC_Os07g47280, LOC_Os01g01060, LOC_Os01g55790, LOC_Os06g15550, LOC_Os01g37510, LOC_Os01g31700, LOC_Os05g11550, LOC_Os11g01180, LOC_Os10g11750, LOC_Os11g39618, LOC_Os02g09900, LOC_Os04g20590, LOC_Os01g31810, LOC_Os01g47350, LOC_Os10g27274, LOC_Os09g15830, LOC_Os02g55470, LOC_Os04g21990, LOC_Os03g06240, LOC_Os03g24180, LOC_Os03g10700,
LOC_Os05g12340, LOC_Os09g38700, LOC_Os12g31340, LOC_Os01g58160, LOC_Os02g55370, LOC_Os01g04130, LOC_Os01g60000, LOC_Os10g10724, LOC_Os02g29720, LOC_Os08g14550, LOC_Os05g51830, LOC_Os05g17650, LOC_Os01g73800, LOC_Os07g28400, LOC_Os11g44084, LOC_Os08g04800, LOC_Os06g10690, LOC_Os12g37550, LOC_Os04g24350, LOC_Os03g04520, LOC_Os03g45900, LOC_Os06g17560, LOC_Os08g22300, LOC_Os12g31810, LOC_Os09g16440,
LOC_Os07g41120, LOC_Os10g42970, LOC_Os04g29080, LOC_Os11g34250, LOC_Os12g35870, LOC_Os03g48980, LOC_Os06g19420, LOC_Os07g28830, LOC_Os06g41820, LOC_Os01g19080, LOC_Os04g50720, LOC_Os10g40120, LOC_Os12g16830, LOC_Os11g18980, LOC_Os06g15080, LOC_Os04g50990, LOC_Os01g03860, LOC_Os11g37490, LOC_Os03g10340, LOC_Os03g10180, LOC_Os07g47900, LOC_Os10g32110, LOC_Os05g10290, LOC_Os09g06560, LOC_Os12g43680,
LOC_Os04g29630, LOC_Os03g35510, LOC_Os02g18250, LOC_Os07g03190, LOC_Os10g35650, LOC_Os04g39220, LOC_Os12g08230, LOC_Os07g44560, LOC_Os06g08620, LOC_Os06g18840, LOC_Os07g33210, LOC_Os11g04760, LOC_Os12g08140, LOC_Os08g42770, LOC_Os04g18230, LOC_Os03g11030, LOC_Os11g28740, LOC_Os08g03990, LOC_Os04g29240, LOC_Os01g59060, LOC_Os01g68710, LOC_Os01g57440, LOC_Os06g13999, LOC_Os08g34960, LOC_Os09g39930,
LOC_Os01g49810, LOC_Os01g07910, LOC_Os04g45040, LOC_Os10g41110, LOC_Os02g27920, LOC_Os02g53810, LOC_Os06g40040, LOC_Os04g58000, LOC_Os05g32270, LOC_Os05g47640, LOC_Os04g24960, LOC_Os01g15290, LOC_Os03g54070, LOC_Os09g39330, LOC_Os03g05890, LOC_Os06g10680, LOC_Os05g49620, LOC_Os01g37380, LOC_Os05g27960, LOC_Os02g07220, LOC_Os06g44550, LOC_Os02g03230, LOC_Os06g33350, LOC_Os03g13984, LOC_Os11g42040,
LOC_Os05g33644, LOC_Os08g45120, LOC_Os12g38000, LOC_Os03g22760, LOC_Os04g04780, LOC_Os11g16480, LOC_Os03g01390, LOC_Os07g02950, LOC_Os07g31500, LOC_Os01g23900, LOC_Os06g37280, LOC_Os12g24270, LOC_Os06g15330, LOC_Os09g37360, LOC_Os03g28070, LOC_Os08g42760, LOC_Os11g38890, LOC_Os03g37900, LOC_Os12g10100, LOC_Os05g12550, LOC_Os06g35470, LOC_Os02g54440, LOC_Os02g19080, LOC_Os08g42950, LOC_Os02g43320,
LOC_Os11g39840, LOC_Os02g17460, LOC_Os10g06670, LOC_Os07g12790, LOC_Os07g49050, LOC_Os03g10590, LOC_Os08g44650, LOC_Os02g03870, LOC_Os01g18660, LOC_Os03g56640, LOC_Os02g02240, LOC_Os07g37820, LOC_Os09g07150, LOC_Os05g44750, LOC_Os11g19900, LOC_Os10g08960, LOC_Os08g15170, LOC_Os05g12100, LOC_Os07g12430, LOC_Os02g07970, LOC_Os04g40880, LOC_Os08g42910, LOC_Os11g09780, LOC_Os07g36150, LOC_Os10g08490,
LOC_Os06g37020, LOC_Os03g48920, LOC_Os08g29160, LOC_Os04g42090, LOC_Os01g07080, LOC_Os04g08034, LOC_Os05g28190, LOC_Os01g68240, LOC_Os05g16340, LOC_Os07g33290, LOC_Os06g09020, LOC_Os06g22140, LOC_Os01g47360, LOC_Os05g05860, LOC_Os07g36020, LOC_Os08g32570, LOC_Os04g57950, LOC_Os04g05630, LOC_Os12g43670, LOC_Os05g32020, LOC_Os08g02900, LOC_Os02g07810, LOC_Os09g07120, LOC_Os10g28380, LOC_Os05g38320,
LOC_Os09g38400, LOC_Os08g28890, LOC_Os07g38540, LOC_Os04g48600, LOC_Os05g43280, LOC_Os01g41790, LOC_Os01g74540, LOC_Os08g25430, LOC_Os03g56850, LOC_Os06g32970, LOC_Os05g02410, LOC_Os06g24640, LOC_Os12g32940, LOC_Os01g08680, LOC_Os02g35650, LOC_Os01g42810, LOC_Os01g22600, LOC_Os11g38180, LOC_Os06g07780, LOC_Os04g07380, LOC_Os11g40350, LOC_Os02g29290, LOC_Os10g15390, LOC_Os10g35280, LOC_Os06g14090,
LOC_Os01g53450, LOC_Os11g14990, LOC_Os02g44710, LOC_Os03g59310, LOC_Os02g50500, LOC_Os07g18540, LOC_Os06g30230, LOC_Os10g30420, LOC_Os02g22800, LOC_Os06g21099, LOC_Os01g13550, LOC_Os06g35950, LOC_Os12g17280, LOC_Os07g39720, LOC_Os02g02570, LOC_Os09g15250, LOC_Os01g54714, LOC_Os01g21585, LOC_Os12g29970, LOC_Os03g38150, LOC_Os12g40030, LOC_Os11g47800, LOC_Os07g06440, LOC_Os02g18614, LOC_Os05g42120,
LOC_Os02g05360, LOC_Os01g14540, LOC_Os08g28120, LOC_Os05g04830, LOC_Os03g62250, LOC_Os02g39470, LOC_Os02g04970, LOC_Os02g10930, LOC_Os11g20580, LOC_Os10g26650, LOC_Os06g13330, LOC_Os06g02690, LOC_Os06g12920, LOC_Os05g25194, LOC_Os03g11850, LOC_Os07g46600, LOC_Os01g48780, LOC_Os11g37130, LOC_Os03g62070, LOC_Os08g31700, LOC_Os03g25260, LOC_Os05g23180, LOC_Os10g33520, LOC_Os02g49460, LOC_Os04g51796,
LOC_Os01g27280, LOC_Os04g34500, LOC_Os04g37930, LOC_Os03g21530, LOC_Os11g44390, LOC_Os02g35320, LOC_Os08g21360, LOC_Os05g07730, LOC_Os07g22210, LOC_Os12g31480, LOC_Os03g56350, LOC_Os10g36210, LOC_Os02g06980, LOC_Os01g42950, LOC_Os04g49080, LOC_Os02g45880, LOC_Os11g43450, LOC_Os04g05030, LOC_Os07g33240, LOC_Os06g08140, LOC_Os05g18960, LOC_Os06g04560, LOC_Os08g06220, LOC_Os02g18370, LOC_Os01g60780,
LOC_Os11g29260, LOC_Os12g14140, LOC_Os06g33340, LOC_Os12g38540, ChrUn.fgenesh.gene.79, LOC_Os04g54410, LOC_Os05g02320, LOC_Os08g16420, LOC_Os04g02940, LOC_Os01g22190, LOC_Os04g57920, LOC_Os06g33160, LOC_Os11g27980, LOC_Os08g04490, LOC_Os01g09570, LOC_Os07g47720, LOC_Os04g28990, LOC_Os02g12794, LOC_Os04g28440, LOC_Os04g32390, LOC_Os02g36440, LOC_Os11g08590, LOC_Os04g02140, LOC_Os11g31500, LOC_Os02g08180,
LOC_Os07g32420, LOC_Os10g13310, LOC_Os03g36870, LOC_Os10g34450, LOC_Os08g02610, LOC_Os08g32800, LOC_Os03g58180, LOC_Os02g32730, LOC_Os06g31880, LOC_Os03g17440, LOC_Os10g12330, LOC_Os11g27840, LOC_Os09g29370, LOC_Os12g35850, LOC_Os06g02860, LOC_Os04g44420, LOC_Os05g34730, LOC_Os05g18070, LOC_Os05g32060, LOC_Os08g30634, LOC_Os02g10300, LOC_Os05g11920, LOC_Os09g38800, LOC_Os12g23520, LOC_Os04g36680,
LOC_Os01g14180, LOC_Os01g09270, LOC_Os08g42380, LOC_Os12g20460, LOC_Os04g56010, LOC_Os03g12620, LOC_Os01g38090, LOC_Os06g09650, LOC_Os07g26060, LOC_Os03g33074, LOC_Os12g28230, LOC_Os01g53370, LOC_Os05g03160, LOC_Os04g21040, LOC_Os11g31760, LOC_Os03g50940, LOC_Os09g21320, LOC_Os12g31270, LOC_Os06g01070, LOC_Os03g49640, LOC_Os07g07210, LOC_Os12g05960, LOC_Os07g49410, LOC_Os07g35860, LOC_Os09g36540,
LOC_Os07g05920, LOC_Os01g49480, LOC_Os02g17850, LOC_Os02g34940, LOC_Os10g10310, LOC_Os04g45310, LOC_Os02g50520, LOC_Os05g16010, LOC_Os11g40740, LOC_Os02g38140, LOC_Os09g27250, LOC_Os03g52920, LOC_Os06g14180, LOC_Os05g05050, LOC_Os11g35240, LOC_Os10g12200, LOC_Os09g15970, LOC_Os12g41340, LOC_Os02g36000, LOC_Os09g08580, LOC_Os06g45600, LOC_Os05g31820, LOC_Os04g53410, LOC_Os12g26680, LOC_Os12g32580,
LOC_Os04g38990, LOC_Os03g29360, LOC_Os06g47030, LOC_Os10g21590, LOC_Os03g01840, LOC_Os05g23450, LOC_Os01g45130, LOC_Os04g59400, LOC_Os07g20450, LOC_Os01g69290, LOC_Os11g35830, LOC_Os03g61800, LOC_Os07g03080, LOC_Os04g05910, LOC_Os08g41840, LOC_Os03g52594, LOC_Os02g28630, LOC_Os01g06650, LOC_Os02g05440, LOC_Os10g07310, LOC_Os09g04670, LOC_Os04g31580, LOC_Os12g22900, LOC_Os06g03860, LOC_Os02g30630,
LOC_Os06g40609, LOC_Os04g38000, LOC_Os12g03610, LOC_Os01g47570, LOC_Os02g16590, LOC_Os04g03600, LOC_Os08g14250, LOC_Os05g32840, LOC_Os04g50660, LOC_Os01g14160, LOC_Os04g43750, LOC_Os02g36800, LOC_Os03g16870, LOC_Os11g06230, LOC_Os10g17930, LOC_Os05g38520, LOC_Os12g41540, LOC_Os02g28040, LOC_Os06g13910, LOC_Os05g43970, LOC_Os05g41300, LOC_Os02g17520, LOC_Os05g15360, LOC_Os11g02740, LOC_Os12g42830,
LOC_Os03g39370, LOC_Os07g23630, LOC_Os02g19850, LOC_Os02g18700, LOC_Os07g11830, LOC_Os06g36080, LOC_Os12g12664, LOC_Os03g49210, LOC_Os04g28530, LOC_Os04g41150, LOC_Os11g02830, LOC_Os03g38790, LOC_Os07g05120, LOC_Os08g44450, LOC_Os12g12750, LOC_Os02g48650, LOC_Os01g13680, LOC_Os11g38410, LOC_Os05g31840, LOC_Os10g37010, LOC_Os08g39230, LOC_Os11g38030, LOC_Os04g13350, LOC_Os11g18760, LOC_Os08g08230,
LOC_Os01g43530, LOC_Os02g19030, LOC_Os05g38670, LOC_Os05g07890, LOC_Os05g41820, LOC_Os05g24390, LOC_Os02g39600, LOC_Os06g40140, LOC_Os05g38850, LOC_Os05g45350, LOC_Os12g04790, LOC_Os12g05890, LOC_Os02g40330, LOC_Os04g45620, LOC_Os03g55240, LOC_Os11g40620, LOC_Os11g42450, LOC_Os05g26660, LOC_Os04g38330, LOC_Os11g07650, LOC_Os02g27900, LOC_Os08g24370, LOC_Os12g21798, LOC_Os07g42310, LOC_Os01g09400,
LOC_Os11g04200, LOC_Os12g11990, LOC_Os09g20210, LOC_Os04g08340, LOC_Os12g25760, LOC_Os08g36570, LOC_Os01g67450, LOC_Os03g05940, LOC_Os08g33400, LOC_Os01g18370, LOC_Os03g08670, LOC_Os03g26490, LOC_Os08g36410, LOC_Os05g33820, LOC_Os12g35650, LOC_Os01g23180, LOC_Os08g03620, LOC_Os12g12540, LOC_Os04g10600, LOC_Os09g35600, LOC_Os01g08960, LOC_Os06g39200, LOC_Os06g04510, LOC_Os05g24910, LOC_Os06g10420,
LOC_Os02g31020, LOC_Os09g26750, LOC_Os09g25150, LOC_Os04g29250, LOC_Os01g71460, LOC_Os11g47870, LOC_Os07g04830, LOC_Os07g36460, LOC_Os08g27660, LOC_Os12g35010, LOC_Os01g22430, LOC_Os10g27060, LOC_Os02g38130, LOC_Os05g06790, LOC_Os07g45100, LOC_Os02g51580, LOC_Os03g24250, LOC_Os10g34180, LOC_Os03g21540, LOC_Os12g27020, LOC_Os01g09370, LOC_Os09g19136, LOC_Os11g23080, LOC_Os12g17170, LOC_Os08g11900,
LOC_Os01g70150, LOC_Os06g37880, LOC_Os06g35900, LOC_Os12g30380, LOC_Os06g34660, LOC_Os02g35590, LOC_Os09g34240, LOC_Os08g41410, LOC_Os08g03830, LOC_Os05g32940, LOC_Os07g19080, LOC_Os01g28740, LOC_Os09g04490, LOC_Os08g30430, LOC_Os01g50430, LOC_Os09g20810, LOC_Os01g08770, LOC_Os12g39150, LOC_Os04g37660, LOC_Os10g42950, LOC_Os06g29290, LOC_Os12g37780, LOC_Os03g46230, LOC_Os01g12940, LOC_Os05g31290,
LOC_Os02g10050, LOC_Os10g26510, LOC_Os02g21060, LOC_Os03g28260, LOC_Os12g27750, LOC_Os07g42714, LOC_Os02g29250, LOC_Os09g25910, LOC_Os03g22530, LOC_Os01g58850, LOC_Os05g04330, LOC_Os06g16560, LOC_Os02g50650, LOC_Os04g33310, LOC_Os02g04010, LOC_Os07g23510, LOC_Os07g28410, LOC_Os08g16150, LOC_Os02g14380, LOC_Os01g42140, LOC_Os01g42850, LOC_Os06g03720, LOC_Os10g23884, LOC_Os01g74050, LOC_Os01g65730,
LOC_Os07g35160, LOC_Os03g27110, LOC_Os01g65760, LOC_Os11g09970, LOC_Os11g01860, LOC_Os02g01440, LOC_Os01g55740, LOC_Os02g51840, LOC_Os05g40330, LOC_Os02g49130, LOC_Os08g20630, LOC_Os02g15870, LOC_Os05g34910, LOC_Os01g34410, LOC_Os02g36780, LOC_Os03g44300, LOC_Os07g11580, LOC_Os10g27450, LOC_Os03g19860, LOC_Os10g30951, LOC_Os08g13580, LOC_Os12g22270, LOC_Os05g38440, LOC_Os09g39360, LOC_Os12g06780,
LOC_Os03g12920, LOC_Os05g34800, LOC_Os05g10590, LOC_Os10g25210, LOC_Os01g45630, LOC_Os12g10720, LOC_Os03g50090, LOC_Os01g18850, LOC_Os04g54630, LOC_Os05g41530, LOC_Os01g02180, LOC_Os11g11830, LOC_Os02g09520, LOC_Os03g63260, LOC_Os09g13420, LOC_Os05g50640, LOC_Os11g33440, LOC_Os06g16170, LOC_Os10g25230, LOC_Os03g41260, LOC_Os05g48310, LOC_Os11g42240, LOC_Os03g25450, LOC_Os12g32210, LOC_Os08g28030,
LOC_Os10g27174, LOC_Os05g51100, LOC_Os05g10400, LOC_Os06g32340, LOC_Os07g18560, LOC_Os11g40249, LOC_Os04g01570, LOC_Os07g05460, LOC_Os04g01008, LOC_Os06g39560, LOC_Os02g33920, LOC_Os06g13170, LOC_Os01g34030, LOC_Os08g23160, LOC_Os03g19120, LOC_Os06g21330, LOC_Os01g54770, LOC_Os01g56130, LOC_Os06g47320, LOC_Os11g34240, LOC_Os09g07920, LOC_Os03g30150, LOC_Os07g20310, LOC_Os01g29160, LOC_Os03g05130,
LOC_Os07g01990, LOC_Os02g48160, LOC_Os08g37770, LOC_Os02g05800, LOC_Os01g54910, LOC_Os10g10270, LOC_Os12g23780, LOC_Os01g39136, LOC_Os09g23290, LOC_Os09g02420, LOC_Os10g26164, LOC_Os08g31740, LOC_Os02g32130, LOC_Os09g15530, LOC_Os10g34750, LOC_Os11g08060, LOC_Os07g35130, LOC_Os02g09880, LOC_Os11g35060, LOC_Os01g18030, LOC_Os11g14930, LOC_Os09g02200, LOC_Os04g40850, LOC_Os02g30480, LOC_Os11g26420,
LOC_Os04g52700, LOC_Os02g26580, LOC_Os07g08060, LOC_Os08g35460, LOC_Os03g14270, LOC_Os09g33830, LOC_Os10g28280, LOC_Os08g23780, LOC_Os03g11400, LOC_Os02g22750, LOC_Os07g44930, LOC_Os02g41850, LOC_Os10g39900, LOC_Os11g05440, LOC_Os12g34980, LOC_Os12g42560, LOC_Os11g35600, ChrUn.fgenesh.gene.53, LOC_Os01g60480, ChrUn.fgenesh.gene.71, LOC_Os08g33720, LOC_Os04g21470, LOC_Os12g16610, LOC_Os02g42580, LOC_Os07g39040,
LOC_Os02g46956, LOC_Os07g01410, LOC_Os01g08690, LOC_Os05g23030, LOC_Os03g56460, LOC_Os04g48440, LOC_Os01g71870, LOC_Os01g61814, LOC_Os09g22420, LOC_Os03g49730, LOC_Os10g34440, LOC_Os04g58780, LOC_Os08g37250, LOC_Os01g04230, LOC_Os02g43750, LOC_Os03g46200, LOC_Os05g34810, LOC_Os12g04800, LOC_Os02g25300, LOC_Os07g38860, LOC_Os09g21689, LOC_Os01g36840, LOC_Os05g33500, LOC_Os03g06200, LOC_Os04g36850,
LOC_Os01g16540, LOC_Os04g29510, LOC_Os12g11730, LOC_Os02g33090, LOC_Os01g19320, LOC_Os01g73080, LOC_Os11g18610, LOC_Os06g38050, LOC_Os12g36980, LOC_Os08g23730, LOC_Os01g58230, LOC_Os11g14060, LOC_Os10g20200, LOC_Os12g28860, LOC_Os02g35060, LOC_Os08g25510, LOC_Os03g39284, LOC_Os06g11520, LOC_Os09g26470, LOC_Os07g44990, LOC_Os01g69270, LOC_Os07g23210, LOC_Os01g68420, LOC_Os03g62780, LOC_Os05g16400,
LOC_Os09g36650, LOC_Os07g27120, LOC_Os08g16470, LOC_Os11g40520, LOC_Os10g25260, LOC_Os03g42770, LOC_Os01g23144, LOC_Os08g19320, LOC_Os07g31000, LOC_Os12g06640, LOC_Os07g45290, LOC_Os03g48840, LOC_Os11g09220, LOC_Os11g27120, LOC_Os01g41970, LOC_Os08g18140, LOC_Os07g08040, LOC_Os05g41710, LOC_Os06g45920, LOC_Os03g31700, LOC_Os03g25500, LOC_Os03g32200, LOC_Os05g40900, LOC_Os02g32460, LOC_Os10g40900,
LOC_Os06g39660, LOC_Os06g19900, LOC_Os04g52240, LOC_Os12g36260, LOC_Os01g35590, LOC_Os11g06410, LOC_Os04g18740, LOC_Os02g56910, LOC_Os02g18820, LOC_Os01g72870, LOC_Os07g34598, LOC_Os03g23000, LOC_Os06g41890, LOC_Os01g19840, LOC_Os01g26100, LOC_Os09g03100, LOC_Os01g61220, LOC_Os02g15885, LOC_Os10g12240, LOC_Os07g29180, LOC_Os11g29800, LOC_Os03g20560, LOC_Os08g15600, LOC_Os08g23240, LOC_Os06g45950,
LOC_Os05g50810, LOC_Os10g32860, LOC_Os05g38020, LOC_Os01g12540, LOC_Os05g26580, LOC_Os12g11170, LOC_Os06g09860, LOC_Os01g02480, LOC_Os06g30660, LOC_Os02g58510, LOC_Os08g31970, LOC_Os10g24010, LOC_Os12g18770, LOC_Os12g02660, LOC_Os11g06200, LOC_Os04g46620, LOC_Os02g49830, LOC_Os08g23220, LOC_Os10g16740, LOC_Os08g17080, LOC_Os04g37860, LOC_Os07g07890, LOC_Os04g26200, LOC_Os05g06080, LOC_Os05g23410,
LOC_Os06g37140, LOC_Os01g60750, LOC_Os03g43100, LOC_Os11g37270, LOC_Os12g35230, LOC_Os12g08060, LOC_Os04g39800, LOC_Os01g67210, LOC_Os05g31530, LOC_Os07g02040, LOC_Os10g36090, LOC_Os05g10625, LOC_Os03g26440, LOC_Os05g11970, LOC_Os11g46010, LOC_Os09g03250, LOC_Os03g05090, LOC_Os02g07420, LOC_Os02g18580, LOC_Os11g03180, LOC_Os08g45050, LOC_Os02g27080, LOC_Os07g39080, LOC_Os04g51140, LOC_Os03g55000,
LOC_Os09g37060, LOC_Os01g42370, LOC_Os07g09370, LOC_Os03g64390, LOC_Os05g51760, LOC_Os03g39700, LOC_Os01g60670, LOC_Os08g34290, LOC_Os05g30660, LOC_Os04g22870, LOC_Os11g28460, LOC_Os10g28790, LOC_Os03g24890, LOC_Os04g46170, LOC_Os03g21660, LOC_Os02g43070, LOC_Os01g12470, LOC_Os03g29910, LOC_Os12g15430, LOC_Os07g31550, LOC_Os02g18190, LOC_Os01g08590, LOC_Os07g23580, LOC_Os05g13960, LOC_Os01g68940,
LOC_Os06g32440, LOC_Os06g25260, LOC_Os12g01710, LOC_Os08g32970, LOC_Os11g38390, LOC_Os04g13680, LOC_Os03g29960, LOC_Os04g15890, LOC_Os02g39650, LOC_Os07g18090, LOC_Os01g14340, LOC_Os01g65500, LOC_Os12g37870, LOC_Os10g31030, LOC_Os05g05660, LOC_Os03g06950, LOC_Os10g29000, LOC_Os08g20379, LOC_Os03g42230, LOC_Os02g56130, LOC_Os04g13930, LOC_Os03g05080, LOC_Os03g63670, LOC_Os11g14740, LOC_Os03g43570,
LOC_Os05g45230, LOC_Os05g35560, LOC_Os03g09160, LOC_Os02g26840, LOC_Os10g42448, LOC_Os01g34900, LOC_Os01g53140, LOC_Os05g39100, LOC_Os05g40640, LOC_Os04g25170, LOC_Os06g44870, LOC_Os04g54330, LOC_Os11g06590, LOC_Os02g49780, LOC_Os12g41630, LOC_Os10g15230, ChrUn.fgenesh.gene.73, LOC_Os11g01010, LOC_Os06g05920, LOC_Os05g19840, LOC_Os11g39820, LOC_Os03g36770, LOC_Os06g12660, LOC_Os01g21420, LOC_Os07g43440,
LOC_Os02g27810, LOC_Os03g14070, LOC_Os06g39280, LOC_Os12g02940, LOC_Os01g70130, LOC_Os01g55094, LOC_Os03g56390, LOC_Os11g06670, LOC_Os01g25210, LOC_Os12g14100, LOC_Os05g46650, LOC_Os09g19750, LOC_Os03g49290, LOC_Os02g10450, LOC_Os03g48830, LOC_Os09g25950, LOC_Os12g01100, LOC_Os07g49260, LOC_Os12g35700, LOC_Os05g10930, LOC_Os03g17920, LOC_Os09g29190, LOC_Os05g15100, LOC_Os08g26080, LOC_Os07g04540

Regulon: LOC_Os09g28440 targets
